A KEGG organism pathway
Organism: Rhizobium rhizogenes K84 (Prokaryotes > Bacteria > Alphaproteobacteria > Rhizobium)
Projected from a reference pathway through KEGG orthologs, so not all of it need apply to this organism.

Reaction sequence 1:
(1) L-Glutamate => L-Glutamyl 5-phosphate. ATP + L-Glutamate <=> ADP + L-Glutamyl 5-phosphate (R00239, EC 2.7.2.11). Catalysed by glutamate 5-kinase: proB (Arad_4877).
(2) L-Glutamyl 5-phosphate => L-Glutamate 5-semialdehyde. L-Glutamate 5-semialdehyde + Orthophosphate + NADP+ <=> L-Glutamyl 5-phosphate + NADPH + H+ (R03313, EC 1.2.1.41). Catalysed by glutamate-5-semialdehyde dehydrogenase: proA (Arad_4878).
(3) L-Glutamate 5-semialdehyde <=> (S)-1-Pyrroline-5-carboxylate. L-Glutamate 5-semialdehyde <=> (S)-1-Pyrroline-5-carboxylate + H2O (R03314). Non-enzymatic.
(4) (S)-1-Pyrroline-5-carboxylate <=> L-Proline. L-Proline + NADP+ <=> (S)-1-Pyrroline-5-carboxylate + NADPH + H+ (R01251, EC 1.5.1.2). Catalysed by pyrroline-5-carboxylate reductase: proC (Arad_12144), proC (Arad_12188), proC (Arad_3173), Arad_8082.

Reaction sequence 2:
(1) L-Arginine => L-Ornithine. L-Arginine + H2O <=> L-Ornithine + Urea (R00551, EC 3.5.3.1). Catalysed by arginase: Arad_12252, Arad_12253, rocF (Arad_14153), rocF (Arad_4276).
(2) L-Ornithine => Putrescine. L-Ornithine <=> Putrescine + CO2 (R00670, EC 4.1.1.17). Catalysed by ornithine decarboxylase: Arad_3911.

Reaction sequence 3:
(1) L-Proline => (S)-1-Pyrroline-5-carboxylate. L-Proline + Quinone <=> (S)-1-Pyrroline-5-carboxylate + Hydroquinone (R01253, EC 1.5.5.2). Catalysed by RHH-type transcriptional regulator, proline utilization regulon repressor / proline dehydrogenase / delta 1-pyrroline-5-carboxylate dehydrogenase: putA (Arad_9603).
(2) (S)-1-Pyrroline-5-carboxylate <=> L-Glutamate 5-semialdehyde. L-Glutamate 5-semialdehyde <=> (S)-1-Pyrroline-5-carboxylate + H2O (R03314). Non-enzymatic.
(3) L-Glutamate 5-semialdehyde => L-Glutamate. L-Glutamate 5-semialdehyde + NADP+ + H2O <=> L-Glutamate + NADPH + H+ (R13148, EC 1.2.1.88). Catalysed by RHH-type transcriptional regulator, proline utilization regulon repressor / proline dehydrogenase / delta 1-pyrroline-5-carboxylate dehydrogenase: putA.

Reaction sequence 4:
(1) L-Ornithine <=> L-Glutamate 5-semialdehyde. L-Ornithine + 2-Oxoglutarate <=> L-Glutamate 5-semialdehyde + L-Glutamate (R00667, EC 2.6.1.13). Catalysed by ornithine--oxo-acid transaminase: rocD (Arad_4277), Arad_7871.
(2) L-Glutamate 5-semialdehyde <=> (S)-1-Pyrroline-5-carboxylate. L-Glutamate 5-semialdehyde <=> (S)-1-Pyrroline-5-carboxylate + H2O (R03314). Non-enzymatic.
(3) (S)-1-Pyrroline-5-carboxylate <=> L-Proline. L-Proline + NAD+ <=> (S)-1-Pyrroline-5-carboxylate + NADH + H+ (R01248, EC 1.5.1.2). Catalysed by pyrroline-5-carboxylate reductase: proC, Arad_8082. Alternatively: Reaction R01251 (proC, Arad_8082), as in step 4 of reaction sequence 1.
(4) L-Proline => (S)-1-Pyrroline-5-carboxylate. Reaction R01253 (putA), as in step 1 of reaction sequence 3.

Reaction sequence 5 (genes listed for only part of it):
(1) Putrescine => gamma-L-Glutamylputrescine. Reaction R07414. No gene is listed for this step.
(2) gamma-L-Glutamylputrescine => gamma-Glutamyl-gamma-aminobutyraldehyde. gamma-L-Glutamylputrescine + H2O + Oxygen <=> gamma-Glutamyl-gamma-aminobutyraldehyde + Ammonia + Hydrogen peroxide (R07415, EC 1.4.3.-). Catalysed by gamma-glutamylputrescine oxidase: ordL (Arad_0945), ordL (Arad_7052).
(3) gamma-Glutamyl-gamma-aminobutyraldehyde => 4-(L-gamma-Glutamylamino)butanoate. gamma-Glutamyl-gamma-aminobutyraldehyde + NAD+ + H2O <=> 4-(L-gamma-Glutamylamino)butanoate + NADH + H+ (R07417, EC 1.2.1.99). Catalysed by 4-(gamma-glutamylamino)butanal dehydrogenase: dhaL (Arad_4300), dhaL (Arad_8144). Alternatively: gamma-Glutamyl-gamma-aminobutyraldehyde + NADP+ + H2O <=> 4-(L-gamma-Glutamylamino)butanoate + NADPH + H+ (R07418, EC 1.2.1.99). Catalysed by 4-(gamma-glutamylamino)butanal dehydrogenase: dhaL.
(4) 4-(L-gamma-Glutamylamino)butanoate => 4-Aminobutanoate. Reaction R07419. No gene is listed for this step.

Reaction sequence 6 (genes listed for only part of it):
(1) Putrescine => N-Acetylputrescine. Reaction R01156. No gene is listed for this step.
(2) N-Acetylputrescine => N4-Acetylaminobutanal. N-Acetylputrescine + H2O + Oxygen <=> N4-Acetylaminobutanal + Ammonia + Hydrogen peroxide (R04025, EC 1.4.3.4). Catalysed by monoamine oxidase: Arad_0120.
(3) N4-Acetylaminobutanal => 4-Acetamidobutanoate. N4-Acetylaminobutanal + NAD+ + H2O <=> 4-Acetamidobutanoate + NADH + H+ (R05050, EC 1.2.1.3). Catalysed by aldehyde dehydrogenase (NAD+): Arad_12216, Arad_4484, Arad_8238, Arad_9168.
(4) 4-Acetamidobutanoate => 4-Aminobutanoate. Reaction R01987. No gene is listed for this step.

Further reactions:
  Agmatine => Putrescine. Agmatine + H2O <=> Putrescine + Urea (R01157, EC 3.5.3.11). Catalysed by agmatinase: speB (Arad_1805), speB (Arad_7959), speB2 (Arad_9511).
  4-Guanidinobutanamide => 4-Guanidinobutanoate. 4-Guanidinobutanamide + H2O <=> 4-Guanidinobutanoate + Ammonia (R03180, EC 3.5.1.4). Catalysed by amidase: Arad_7352, Arad_8302, Arad_8842.
  4-Guanidinobutanal => 4-Guanidinobutanoate. 4-Guanidinobutanal + NAD+ + H2O <=> 4-Guanidinobutanoate + NADH + H+ (R03177, EC 1.2.1.54). Catalysed by 4-guanidinobutyraldehyde dehydrogenase / NAD-dependent aldehyde dehydrogenase: dhaL (Arad_8305).
  4-Aminobutyraldehyde => 4-Aminobutanoate. 4-Aminobutyraldehyde + NADP+ + H2O <=> 4-Aminobutanoate + NADPH + H+ (R01986, EC 1.2.1.3). Catalysed by aldehyde dehydrogenase (NAD+): Arad_12216, Arad_4484, Arad_8238, Arad_9168.
  4-Aminobutyraldehyde => 4-Aminobutanoate. 4-Aminobutyraldehyde + NAD+ + H2O <=> 4-Aminobutanoate + NADH + H+ (R02549, EC 1.2.1.19, 1.2.1.3, 1.2.1.-). Catalysed by aldehyde dehydrogenase (NAD+): Arad_12216, Arad_4484, Arad_8238, Arad_9168; aminobutyraldehyde dehydrogenase: Arad_3974; 4-guanidinobutyraldehyde dehydrogenase / NAD-dependent aldehyde dehydrogenase: dhaL.
  Putrescine => 4-Aminobutyraldehyde. Putrescine + Pyruvate <=> 4-Aminobutyraldehyde + L-Alanine (R08714, EC 2.6.1.113). Catalysed by putrescine---pyruvate transaminase: bioA (Arad_1530), bioA (Arad_9179).
  Creatinine <=> Creatine. Creatinine + H2O <=> Creatine (R01884, EC 3.5.2.10). Catalysed by creatinine amidohydrolase: Arad_3523, Arad_3902, Arad_7365.
  Creatinine => N-Methylhydantoin. Creatinine + H2O <=> N-Methylhydantoin + Ammonia (R02922, EC 3.5.4.21). Catalysed by cytosine/creatinine deaminase: codAb (Arad_3518), codAch2 (Arad_3529), codAb (Arad_9086).
  N-Methylhydantoin <=> N-Carbamoylsarcosine. ATP + N-Methylhydantoin + 2 H2O <=> ADP + Orthophosphate + N-Carbamoylsarcosine (R03187, EC 3.5.2.14). Catalysed by N-methylhydantoinase A: Arad_7522, Arad_8102, Arad_8280; N-methylhydantoinase B: Arad_7521, Arad_8103, Arad_8279.
  L-Glutamate 5-semialdehyde => L-Glutamate. L-Glutamate 5-semialdehyde + NAD+ + H2O <=> L-Glutamate + NADH + H+ (R00245, EC 1.2.1.88). Catalysed by RHH-type transcriptional regulator, proline utilization regulon repressor / proline dehydrogenase / delta 1-pyrroline-5-carboxylate dehydrogenase: putA.
  (S)-1-Pyrroline-5-carboxylate => L-Glutamate. (S)-1-Pyrroline-5-carboxylate + NAD+ + 2 H2O <=> L-Glutamate + NADH + H+ (R00707, EC 1.2.1.88). Catalysed by RHH-type transcriptional regulator, proline utilization regulon repressor / proline dehydrogenase / delta 1-pyrroline-5-carboxylate dehydrogenase: putA.
  L-1-Pyrroline-3-hydroxy-5-carboxylate => Hydroxyproline. Hydroxyproline + NAD+ <=> L-1-Pyrroline-3-hydroxy-5-carboxylate + NADH + H+ (R03291, EC 1.5.1.2). Catalysed by pyrroline-5-carboxylate reductase: proC, Arad_8082.
  L-1-Pyrroline-3-hydroxy-5-carboxylate => Hydroxyproline. Hydroxyproline + NADP+ <=> L-1-Pyrroline-3-hydroxy-5-carboxylate + NADPH + H+ (R03293, EC 1.5.1.2). Catalysed by pyrroline-5-carboxylate reductase: proC, Arad_8082.
  L-4-Hydroxyglutamate semialdehyde => L-erythro-4-Hydroxyglutamate. L-erythro-4-Hydroxyglutamate + NADH + H+ <=> L-4-Hydroxyglutamate semialdehyde + NAD+ + H2O (R05051, EC 1.2.1.88). Catalysed by RHH-type transcriptional regulator, proline utilization regulon repressor / proline dehydrogenase / delta 1-pyrroline-5-carboxylate dehydrogenase: putA.
  L-erythro-4-Hydroxyglutamate => (4R)-4-Hydroxy-2-oxoglutarate. L-erythro-4-Hydroxyglutamate + 2-Oxoglutarate <=> (4R)-4-Hydroxy-2-oxoglutarate + L-Glutamate (R05052, EC 2.6.1.1). Catalysed by aspartate aminotransferase: aatAch (Arad_3156), aatAc (Arad_7482), aatAch (Arad_8100).
  L-erythro-4-Hydroxyglutamate => (4R)-4-Hydroxy-2-oxoglutarate. D-Aspartate + (4R)-4-Hydroxy-2-oxoglutarate <=> Oxaloacetate + L-erythro-4-Hydroxyglutamate (R05053, EC 2.6.1.21). Catalysed by D-alanine transaminase: dat (Arad_2269), dat (Arad_7091).
  L-1-Pyrroline-3-hydroxy-5-carboxylate => L-erythro-4-Hydroxyglutamate. L-1-Pyrroline-3-hydroxy-5-carboxylate + NAD+ + 2 H2O <=> L-erythro-4-Hydroxyglutamate + NADH + H+ (R04444, EC 1.2.1.88). Catalysed by RHH-type transcriptional regulator, proline utilization regulon repressor / proline dehydrogenase / delta 1-pyrroline-5-carboxylate dehydrogenase: putA.
  L-1-Pyrroline-3-hydroxy-5-carboxylate => L-erythro-4-Hydroxyglutamate. L-1-Pyrroline-3-hydroxy-5-carboxylate + NADP+ + 2 H2O <=> L-erythro-4-Hydroxyglutamate + NADPH + H+ (R04445, EC 1.2.1.88). Catalysed by RHH-type transcriptional regulator, proline utilization regulon repressor / proline dehydrogenase / delta 1-pyrroline-5-carboxylate dehydrogenase: putA.
  L-Ornithine <=> L-Proline. L-Ornithine <=> L-Proline + Ammonia (R00671, EC 4.3.1.12). Catalysed by ornithine cyclodeaminase: ocdch2 (Arad_10025), Arad_14151.
  Peptide => L-Proline. Peptide + H2O <=> L-Proline + Peptide (R00135, EC 3.4.11.5). Catalysed by proline iminopeptidase: pip (Arad_1632), pip (Arad_2486), pipb2 (Arad_8441).
  Nopaline => L-Arginine. Nopaline + H2O + Acceptor <=> L-Arginine + 2-Oxoglutarate + Reduced acceptor (R12706). Catalysed by nopaline oxidase subunit A: noxA (Arad_14154); nopaline oxidase subunit B: noxB (Arad_14155).

Other genes on the map:
  Arad_14157: hydantoin utilization protein
  Arad_14159: hydantoin utilization protein
  Arad_8681: acetamidase/formamidase protein

Name of this pathway: Arginine and proline metabolism - Rhizobium rhizogenes K84
KEGG pathway ara00330
Class: Metabolism > Amino acid metabolism

Modules complete in this genome:
  Polyamine biosynthesis, arginine => ornithine => putrescine (M00134)
  Proline biosynthesis, glutamate => proline (M00015)
  Proline degradation, proline => glutamate (M00970)
